Calvin cycle in Stenomitos frigidus ULC18

Class: Carbohydrate biosynthesis. Proteins placed by automatic annotation (unreviewed entries).

Member: fructose-bisphosphatase (EC 3.1.3.11); sedoheptulose-bisphosphatase (EC 3.1.3.37). Genes: glpX (C7B82_28810, A0A2T1DU08)
  beta-D-fructose 1,6-bisphosphate + H2O = beta-D-fructose 6-phosphate + phosphate [RHEA:11064]
  D-sedoheptulose 1,7-bisphosphate + H2O = D-sedoheptulose 7-phosphate + phosphate [RHEA:17461]
